KDO(2)-lipid A biosynthesis in Litoreibacter meonggei

Class: Glycolipid biosynthesis. Proteins placed by automatic annotation (unreviewed entries).

Other members. Genes: acpP (BCF46_0241, A0A497X4B1)
